A KEGG organism pathway
Organism: Triticum aestivum (bread wheat) (Eukaryotes > Plants > Monocots > Grass family)
Derived from the reference map by orthology, which does not show that the pathway is active here.

[Reaction sequence 1 (genes listed for only part of it)]
Step 1: 5-Phospho-alpha-D-ribose 1-diphosphate + L-Glutamine => 5-Phosphoribosylamine. 5-Phosphoribosylamine + Diphosphate + L-Glutamate <=> L-Glutamine + 5-Phospho-alpha-D-ribose 1-diphosphate + H2O (R01072, EC 2.4.2.14). Catalysed by amidophosphoribosyltransferase: 123057086, 123062759, 123071583, 123079922, 123134444, 123182123.
Step 2: 5-Phosphoribosylamine => 5'-Phosphoribosylglycinamide. ATP + 5-Phosphoribosylamine + Glycine <=> ADP + Orthophosphate + 5'-Phosphoribosylglycinamide (R04144, EC 6.3.4.13). Catalysed by phosphoribosylamine---glycine ligase: 123088148, 123093518, 123098793, 123159501.
Step 3: 5'-Phosphoribosylglycinamide => 5'-Phosphoribosyl-N-formylglycinamide. 10-Formyltetrahydrofolate + 5'-Phosphoribosylglycinamide <=> Tetrahydrofolate + 5'-Phosphoribosyl-N-formylglycinamide (R04325, EC 2.1.2.2). Catalysed by phosphoribosylglycinamide formyltransferase: 123069501, 123099981, 123151680, 123160977, 123170458.
Step 4: 5'-Phosphoribosyl-N-formylglycinamide => 2-(Formamido)-N1-(5'-phosphoribosyl)acetamidine. ATP + 5'-Phosphoribosyl-N-formylglycinamide + L-Glutamine + H2O <=> ADP + Orthophosphate + 2-(Formamido)-N1-(5'-phosphoribosyl)acetamidine + L-Glutamate (R04463, EC 6.3.5.3). Catalysed by phosphoribosylformylglycinamidine synthase: 123045329, 123045439, 123053165, 123065029, 123121111, 123142552, 123181025, 123182810, 123189078.
Step 5: 2-(Formamido)-N1-(5'-phosphoribosyl)acetamidine => Aminoimidazole ribotide. ATP + 2-(Formamido)-N1-(5'-phosphoribosyl)acetamidine <=> ADP + Orthophosphate + Aminoimidazole ribotide (R04208, EC 6.3.3.1). Catalysed by phosphoribosylformylglycinamidine cyclo-ligase: 123087814, 123106570, 123114113, 123115687, 123123600, 123124354.
Step 6: Aminoimidazole ribotide => 5-Carboxyamino-1-(5-phospho-D-ribosyl)imidazole. Reaction R07404. No gene is listed for this step.
Step 7: 5-Carboxyamino-1-(5-phospho-D-ribosyl)imidazole <=> 1-(5-Phospho-D-ribosyl)-5-amino-4-imidazolecarboxylate. Reaction R07405. No gene is listed for this step.
* Alternative to steps 6-7: Aminoimidazole ribotide <=> 1-(5-Phospho-D-ribosyl)-5-amino-4-imidazolecarboxylate. 1-(5-Phospho-D-ribosyl)-5-amino-4-imidazolecarboxylate <=> Aminoimidazole ribotide + CO2 (R04209, EC 4.1.1.21). Catalysed by phosphoribosylaminoimidazole carboxylase: 123060587, 123069188, 123077712.
Step 8: 1-(5-Phospho-D-ribosyl)-5-amino-4-imidazolecarboxylate <=> 1-(5'-Phosphoribosyl)-5-amino-4-(N-succinocarboxamide)-imidazole. ATP + 1-(5-Phospho-D-ribosyl)-5-amino-4-imidazolecarboxylate + L-Aspartate <=> ADP + Orthophosphate + 1-(5'-Phosphoribosyl)-5-amino-4-(N-succinocarboxamide)-imidazole (R04591, EC 6.3.2.6). Catalysed by phosphoribosylaminoimidazole-succinocarboxamide synthase: 123104033, 123112264, 123121782.
Step 9: 1-(5'-Phosphoribosyl)-5-amino-4-(N-succinocarboxamide)-imidazole <=> 1-(5'-Phosphoribosyl)-5-amino-4-imidazolecarboxamide. 1-(5'-Phosphoribosyl)-5-amino-4-(N-succinocarboxamide)-imidazole <=> Fumarate + 1-(5'-Phosphoribosyl)-5-amino-4-imidazolecarboxamide (R04559, EC 4.3.2.2). Catalysed by adenylosuccinate lyase: 123085689, 123092316, 123097653.
Step 10: 1-(5'-Phosphoribosyl)-5-amino-4-imidazolecarboxamide => 1-(5'-Phosphoribosyl)-5-formamido-4-imidazolecarboxamide. 10-Formyltetrahydrofolate + 1-(5'-Phosphoribosyl)-5-amino-4-imidazolecarboxamide <=> Tetrahydrofolate + 1-(5'-Phosphoribosyl)-5-formamido-4-imidazolecarboxamide (R04560, EC 2.1.2.3). Catalysed by phosphoribosylaminoimidazolecarboxamide formyltransferase / IMP cyclohydrolase: 123059372, 123063293, 123072248, 123080489, 123136280, 123182292.
Step 11: 1-(5'-Phosphoribosyl)-5-formamido-4-imidazolecarboxamide <=> IMP. IMP + H2O <=> 1-(5'-Phosphoribosyl)-5-formamido-4-imidazolecarboxamide (R01127, EC 3.5.4.10). Catalysed by phosphoribosylaminoimidazolecarboxamide formyltransferase / IMP cyclohydrolase: 123059372, 123063293, 123072248, 123080489, 123136280, 123182292.

[Reaction sequence 2]
Step 1: IMP => Xanthosine 5'-phosphate. IMP + NAD+ + H2O <=> Xanthosine 5'-phosphate + NADH + H+ (R01130, EC 1.1.1.205). Catalysed by IMP dehydrogenase: 123105254, 123113512, 123123044.
Step 2: Xanthosine 5'-phosphate => GMP. ATP + Xanthosine 5'-phosphate + Ammonia <=> AMP + Diphosphate + GMP (R01230, EC 6.3.5.2). Catalysed by GMP synthase (glutamine-hydrolysing): 123092860, 123131774, 123135649, 123143226, 123169839. Alternatively: ATP + Xanthosine 5'-phosphate + L-Glutamine + H2O <=> AMP + Diphosphate + GMP + L-Glutamate (R01231, EC 6.3.5.2). Catalysed by GMP synthase (glutamine-hydrolysing): 123092860, 123131774, 123135649, 123143226, 123169839.
Step 3: GMP <=> GDP. ATP + GMP <=> ADP + GDP (R00332, EC 2.7.4.8). Catalysed by guanylate kinase: 123085721, 123092284, 123099946, 123102677, 123110857, 123119876.
Step 4: GDP <=> GTP. ATP + GDP <=> ADP + GTP (R00330, EC 2.7.4.6). Catalysed by nucleoside-diphosphate kinase: 123052269, 123071123, 123086637, 123091343, 123096316, 123102612, 123115840, 123119794, 123128248, 123150058, 123181661.

[Reaction sequence 3]
Step 1: IMP => N6-(1,2-Dicarboxyethyl)-AMP. GTP + IMP + L-Aspartate <=> GDP + Orthophosphate + N6-(1,2-Dicarboxyethyl)-AMP (R01135, EC 6.3.4.4). Catalysed by adenylosuccinate synthase: 123087179, 123089920, 123090785, 123093331, 123095792, 123095793, 123098613, 543243.
Step 2: N6-(1,2-Dicarboxyethyl)-AMP => AMP. N6-(1,2-Dicarboxyethyl)-AMP <=> Fumarate + AMP (R01083, EC 4.3.2.2). Catalysed by adenylosuccinate lyase: 123085689, 123092316, 123097653.
Step 3: AMP <=> ADP. ATP + AMP <=> 2 ADP (R00127, EC 2.7.4.3). Catalysed by adenylate kinase: 123047327, 123055129, 123079179, 123093588, 123098861, 123102920, 123105801, 123110928, 123119954, 123127418, 123131972, 123136018, 123143494, 123147517, 123147626, 123148246, 123156879, 123160285, 123160585, 123164178, 123167186, 123167946, 123190983; adenylate kinase: 123131923, 123135925, 123143436.
Step 4: ADP <=> ATP. ATP + NDP <=> ADP + Nucleoside triphosphate (R00331, EC 2.7.4.6). Catalysed by nucleoside-diphosphate kinase: 123052269, 123071123, 123086637, 123091343, 123096316, 123102612, 123115840, 123119794, 123128248, 123150058, 123181661.

[Reaction sequence 4]
Step 1: ADP => dADP. dADP + Thioredoxin disulfide + H2O <=> Thioredoxin + ADP (R02017, EC 1.17.4.1). Catalysed by ribonucleoside-diphosphate reductase subunit M1: 123128868, 123139376, 123146011, 123149004, 123153637, 123156757, 123165206; ribonucleoside-diphosphate reductase subunit M2: 123149867, 123157007, 123165377.
Step 2: dADP <=> dATP. ATP + dADP <=> ADP + dATP (R01137, EC 2.7.4.6). Catalysed by nucleoside-diphosphate kinase: 123052269, 123071123, 123086637, 123091343, 123096316, 123102612, 123115840, 123119794, 123128248, 123150058, 123181661.
Step 3: New starting compound: GDP => dGDP. dGDP + Thioredoxin disulfide + H2O <=> GDP + Thioredoxin (R02019, EC 1.17.4.1). Catalysed by ribonucleoside-diphosphate reductase subunit M1: 123128868, 123139376, 123146011, 123149004, 123153637, 123156757, 123165206; ribonucleoside-diphosphate reductase subunit M2: 123149867, 123157007, 123165377.
Step 4: dGDP <=> dGTP. ATP + dGDP <=> ADP + dGTP (R01857, EC 2.7.4.6). Catalysed by nucleoside-diphosphate kinase: 123052269, 123071123, 123086637, 123091343, 123096316, 123102612, 123115840, 123119794, 123128248, 123150058, 123181661.
Step 5: New starting compound: CDP => dCDP. dCDP + Thioredoxin disulfide + H2O <=> Thioredoxin + CDP (R02024, EC 1.17.4.1). Catalysed by ribonucleoside-diphosphate reductase subunit M1: 123128868, 123139376, 123146011, 123149004, 123153637, 123156757, 123165206; ribonucleoside-diphosphate reductase subunit M2: 123149867, 123157007, 123165377.
Step 6: dCDP => dCTP. ATP + dCDP <=> ADP + dCTP (R02326, EC 2.7.4.6). Catalysed by nucleoside-diphosphate kinase: 123052269, 123071123, 123086637, 123091343, 123096316, 123102612, 123115840, 123119794, 123128248, 123150058, 123181661.
Step 7: New starting compound: UDP => dUDP. dUDP + Thioredoxin disulfide + H2O <=> Thioredoxin + UDP (R02018, EC 1.17.4.1). Catalysed by ribonucleoside-diphosphate reductase subunit M1: 123128868, 123139376, 123146011, 123149004, 123153637, 123156757, 123165206; ribonucleoside-diphosphate reductase subunit M2: 123149867, 123157007, 123165377.
Step 8: dUDP => dUTP. ATP + dUDP <=> ADP + dUTP (R02331, EC 2.7.4.6). Catalysed by nucleoside-diphosphate kinase: 123052269, 123071123, 123086637, 123091343, 123096316, 123102612, 123115840, 123119794, 123128248, 123150058, 123181661.

[Reaction sequence 5 (genes listed for only part of it)]
Step 1: AMP => IMP. AMP + H2O <=> IMP + Ammonia (R00181, EC 3.5.4.6). Catalysed by AMP deaminase: 123043531, 123051393, 123052783, 123129105, 123181730, 123187339.
Step 2: IMP => Inosine. IMP + H2O <=> Inosine + Orthophosphate (R01126, EC 3.1.3.5). Catalysed by 5'/3'-nucleotidase: 123061748, 123070383, 123078843, 123136402, 123143912.
Step 3: From the substrate of step 1: AMP => Adenosine. AMP + H2O <=> Adenosine + Orthophosphate (R00183, EC 3.1.3.5). Catalysed by 5'/3'-nucleotidase: 123061748, 123070383, 123078843, 123136402, 123143912.
Step 4: Adenosine => Inosine. Reaction R01560. No gene is listed for this step.
Step 5: Inosine <=> Hypoxanthine. Reaction R01863. No gene is listed for this step.
Step 6: Hypoxanthine => Xanthine. Hypoxanthine + NAD+ + H2O <=> Xanthine + NADH + H+ (R01768, EC 1.17.1.4). Catalysed by xanthine dehydrogenase/oxidase: 123049061, 123125438, 123143571, 123181425. Alternatively: Hypoxanthine + Oxygen + H2O <=> Xanthine + Hydrogen peroxide (R01769, EC 1.17.3.2). Catalysed by xanthine dehydrogenase/oxidase: 123049061, 123125438, 123143571, 123181425.
Step 7: Xanthine => Urate. Xanthine + NAD+ + H2O <=> Urate + NADH + H+ (R02103, EC 1.17.1.4). Catalysed by xanthine dehydrogenase/oxidase: 123049061, 123125438, 123143571, 123181425. Alternatively: Xanthine + H2O + Oxygen <=> Urate + Hydrogen peroxide (R02107, EC 1.17.3.2). Catalysed by xanthine dehydrogenase/oxidase: 123049061, 123125438, 123143571, 123181425.

[Reaction sequence 6 (genes listed for only part of it)]
Step 1: Xanthine => Urate. Reaction R02103 (123049061, 123125438, 123143571, 123181425), as in step 7 of reaction sequence 5. Alternatively: Reaction R02107 (123049061, 123125438, 123143571, 123181425), as in step 7 of reaction sequence 5.
Step 2: Urate => 5-Hydroxyisourate. Urate + Oxygen + H2O <=> 5-Hydroxyisourate + Hydrogen peroxide (R02106, EC 1.7.3.3). Catalysed by urate oxidase: 100037659, 123062701, 123079860.
Step 3: 5-Hydroxyisourate => 5-Hydroxy-2-oxo-4-ureido-2,5-dihydro-1H-imidazole-5-carboxylate. 5-Hydroxyisourate + H2O <=> 5-Hydroxy-2-oxo-4-ureido-2,5-dihydro-1H-imidazole-5-carboxylate (R06601, EC 3.5.2.17). Catalysed by 5-hydroxyisourate hydrolase / 2-oxo-4-hydroxy-4-carboxy-5-ureidoimidazoline decarboxylase: 123085522, 123092513, 123096980, 123097829, 123182500.
Step 4: 5-Hydroxy-2-oxo-4-ureido-2,5-dihydro-1H-imidazole-5-carboxylate => (S)-Allantoin. 5-Hydroxy-2-oxo-4-ureido-2,5-dihydro-1H-imidazole-5-carboxylate <=> (S)-Allantoin + CO2 (R06604, EC 4.1.1.97). Catalysed by 5-hydroxyisourate hydrolase / 2-oxo-4-hydroxy-4-carboxy-5-ureidoimidazoline decarboxylase: 123085522, 123092513, 123096980, 123097829, 123182500.
Step 5: (S)-Allantoin <=> Allantoate. Reaction R02425. No gene is listed for this step.
Step 6: Allantoate <=> Urea. Reaction R02422. No gene is listed for this step.

[Further reactions]
* GMP => Guanosine. GMP + H2O <=> Guanosine + Orthophosphate (R01227, EC 3.1.3.5). Catalysed by 5'/3'-nucleotidase: 123061748, 123070383, 123078843, 123136402, 123143912.
* D-Ribose 5-phosphate => 5-Phospho-alpha-D-ribose 1-diphosphate. ATP + D-Ribose 5-phosphate <=> AMP + 5-Phospho-alpha-D-ribose 1-diphosphate (R01049, EC 2.7.6.1). Catalysed by ribose-phosphate pyrophosphokinase: 123093984, 123099182, 123106145, 123132013, 123136001, 123143548, 123148462, 123159009, 123166304.
* 1-(5'-Phosphoribosyl)-5-amino-4-imidazolecarboxamide <=> 5-Amino-4-imidazolecarboxyamide. 1-(5'-Phosphoribosyl)-5-amino-4-imidazolecarboxamide + Diphosphate <=> 5-Amino-4-imidazolecarboxyamide + 5-Phospho-alpha-D-ribose 1-diphosphate (R04378, EC 2.4.2.7). Catalysed by adenine phosphoribosyltransferase: 123045960, 123102381, 123119570, 123127780, 123137462, 123144817, 123189694, 543100, 543227.
* Hypoxanthine => IMP. IMP + Diphosphate <=> Hypoxanthine + 5-Phospho-alpha-D-ribose 1-diphosphate (R01132, EC 2.4.2.8). Catalysed by hypoxanthine phosphoribosyltransferase: 100037608, 123040878, 123180716.
* dAMP <=> dADP. ATP + dAMP <=> ADP + dADP (R01547, EC 2.7.4.3). Catalysed by adenylate kinase: 123047327, 123055129, 123079179, 123093588, 123098861, 123102920, 123105801, 123110928, 123119954, 123127418, 123131972, 123136018, 123143494, 123147517, 123147626, 123148246, 123156879, 123160285, 123160585, 123164178, 123167186, 123167946, 123190983; adenylate kinase: 123131923, 123135925, 123143436.
* dAMP <=> Deoxyadenosine. dAMP + H2O <=> Deoxyadenosine + Orthophosphate (R02088, EC 3.1.3.5, 3.1.3.89). Catalysed by 5'/3'-nucleotidase: 123061748, 123070383, 123078843, 123136402, 123143912; 5'-deoxynucleotidase: 123061576, 123070209, 123078647, 123132495, 123136566, 123144073.
* Adenine => 8-Hydroxyadenine. Adenine + NAD+ + H2O <=> 8-Hydroxyadenine + NADH + H+ (R12987, EC 1.17.1.4). Catalysed by xanthine dehydrogenase/oxidase: 123049061, 123125438, 123143571, 123181425.
* 8-Hydroxyadenine => 2,8-Dihydroxyadenine. 8-Hydroxyadenine + NAD+ + H2O <=> 2,8-Dihydroxyadenine + NADH + H+ (R12988, EC 1.17.1.4). Catalysed by xanthine dehydrogenase/oxidase: 123049061, 123125438, 123143571, 123181425.
* 8-Hydroxyadenine => 2,8-Dihydroxyadenine. 8-Hydroxyadenine + H2O + Oxygen <=> 2,8-Dihydroxyadenine + Hydrogen peroxide (R12990, EC 1.17.3.2). Catalysed by xanthine dehydrogenase/oxidase: 123049061, 123125438, 123143571, 123181425.
* Adenine => 8-Hydroxyadenine. Adenine + H2O + Oxygen <=> 8-Hydroxyadenine + Hydrogen peroxide (R12989, EC 1.17.3.2). Catalysed by xanthine dehydrogenase/oxidase: 123049061, 123125438, 123143571, 123181425.
* AMP <=> Adenine. AMP + Diphosphate <=> Adenine + 5-Phospho-alpha-D-ribose 1-diphosphate (R00190, EC 2.4.2.7). Catalysed by adenine phosphoribosyltransferase: 123045960, 123102381, 123119570, 123127780, 123137462, 123144817, 123189694, 543100, 543227.
* Adenosine <=> AMP. ATP + Adenosine <=> ADP + AMP (R00185, EC 2.7.1.20). Catalysed by adenosine kinase: 123127722, 123137521, 123144876.
* Xanthine => Xanthosine 5'-phosphate. Xanthosine 5'-phosphate + Diphosphate <=> Xanthine + 5-Phospho-alpha-D-ribose 1-diphosphate (R02142, EC 2.4.2.8). Catalysed by hypoxanthine phosphoribosyltransferase: 100037608, 123040878, 123180716.
* Xanthosine 5'-phosphate => Xanthosine. Xanthosine 5'-phosphate + H2O <=> Xanthosine + Orthophosphate (R02719, EC 3.1.3.5). Catalysed by 5'/3'-nucleotidase: 123061748, 123070383, 123078843, 123136402, 123143912.
* Allantoate => (S)-Ureidoglycine. Allantoate + H2O <=> (S)-Ureidoglycine + Ammonia + CO2 (R02423, EC 3.5.3.9). Catalysed by allantoate deiminase: 123149235, 123157220, 123164818.
* (S)-Ureidoglycine => (S)-Ureidoglycolate. (S)-Ureidoglycine + H2O <=> (S)-Ureidoglycolate + Ammonia (R05554, EC 3.5.3.26). Catalysed by (S)-ureidoglycine aminohydrolase: 123039206, 123052732, 123188573.
* (S)-Ureidoglycolate <=> Ammonia + CO2 + Glyoxylate. (S)-Ureidoglycolate + H2O <=> Glyoxylate + 2 Ammonia + CO2 (R00469, EC 3.5.1.116). Catalysed by ureidoglycolate amidohydrolase: 123102323, 123110500, 123119505.
* Urea => HCO3- + Ammonia. Urea + 2 H2O <=> HCO3- + 2 Ammonia (R13420, EC 3.5.1.5). Catalysed by urease: 123105703, 123114035, 123123525.
* ADP => AMP. ADP + H2O <=> AMP + Orthophosphate (R00122, EC 3.6.1.5). Catalysed by apyrase: 123132149, 123136181, 123143692, 123159880; apyrase: 123039956, 123039970, 123043656, 123048210, 123051528, 123076049, 123085755, 123089740, 123089741, 123092247, 123093873, 123097584, 123099094, 123099191, 123106054, 123106157, 123152142, 123161121, 123161973, 123162531, 123166681, 123184231, 123187448.
* ATP => ADP. ATP + H2O <=> ADP + Orthophosphate (R00086, EC 3.6.1.5). Catalysed by apyrase: 123132149, 123136181, 123143692, 123159880; apyrase: 123039956, 123039970, 123043656, 123048210, 123051528, 123076049, 123085755, 123089740, 123089741, 123092247, 123093873, 123097584, 123099094, 123099191, 123106054, 123106157, 123152142, 123161121, 123161973, 123162531, 123166681, 123184231, 123187448.
* ATP => AMP. ATP + H2O <=> AMP + Diphosphate (R00087, EC 3.6.1.9). Catalysed by ectonucleotide pyrophosphatase/phosphodiesterase family member 1/3: 100682443, 123060344, 123076153.
* Guanine => GMP. GMP + Diphosphate <=> Guanine + 5-Phospho-alpha-D-ribose 1-diphosphate (R01229, EC 2.4.2.8). Catalysed by hypoxanthine phosphoribosyltransferase: 100037608, 123040878, 123180716.
* GDP => GMP. GDP + H2O <=> GMP + Orthophosphate (R00328, EC 3.6.1.5). Catalysed by apyrase: 123132149, 123136181, 123143692, 123159880; apyrase: 123039956, 123039970, 123043656, 123048210, 123051528, 123076049, 123085755, 123089740, 123089741, 123092247, 123093873, 123097584, 123099094, 123099191, 123106054, 123106157, 123152142, 123161121, 123161973, 123162531, 123166681, 123184231, 123187448.
* dGTP => dGMP. dGTP + H2O <=> dGMP + Diphosphate (R01855, EC 3.6.1.-). Catalysed by XTP/dITP diphosphohydrolase: 123044734, 123119641, 123180960.
* dGMP <=> Deoxyguanosine. dGMP + H2O <=> Deoxyguanosine + Orthophosphate (R01968, EC 3.1.3.5, 3.1.3.89). Catalysed by 5'/3'-nucleotidase: 123061748, 123070383, 123078843, 123136402, 123143912; 5'-deoxynucleotidase: 123061576, 123070209, 123078647, 123132495, 123136566, 123144073.
* dGMP <=> dGDP. ATP + dGMP <=> ADP + dGDP (R02090, EC 2.7.4.8). Catalysed by guanylate kinase: 123085721, 123092284, 123099946, 123102677, 123110857, 123119876.
* N6-Succino-2-amino-2'-deoxyadenylate => dZMP. N6-Succino-2-amino-2'-deoxyadenylate <=> dZMP + Fumarate (R12851, EC 4.3.2.2). Catalysed by adenylosuccinate lyase: 123085689, 123092316, 123097653.
* dZMP => dZDP. dZMP + ATP <=> dZDP + ADP (R12852, EC 2.7.4.8). Catalysed by guanylate kinase: 123085721, 123092284, 123099946, 123102677, 123110857, 123119876.
* dZDP => dZTP. dZDP + ATP <=> dZTP + ADP (R12853, EC 2.7.4.6). Catalysed by nucleoside-diphosphate kinase: 123052269, 123071123, 123086637, 123091343, 123096316, 123102612, 123115840, 123119794, 123128248, 123150058, 123181661.
* GTP => GDP. GTP + H2O <=> GDP + Orthophosphate (R00335, EC 3.6.1.5). Catalysed by apyrase: 123132149, 123136181, 123143692, 123159880; apyrase: 123039956, 123039970, 123043656, 123048210, 123051528, 123076049, 123085755, 123089740, 123089741, 123092247, 123093873, 123097584, 123099094, 123099191, 123106054, 123106157, 123152142, 123161121, 123161973, 123162531, 123166681, 123184231, 123187448.
* GTP => GMP. GTP + H2O <=> GMP + Diphosphate (R00426, EC 3.6.1.9). Catalysed by ectonucleotide pyrophosphatase/phosphodiesterase family member 1/3: 100682443, 123060344, 123076153.
* GTP => Guanosine 3'-diphosphate 5'-triphosphate. ATP + GTP <=> AMP + Guanosine 3'-diphosphate 5'-triphosphate (R00429, EC 2.7.6.5). Catalysed by GTP pyrophosphokinase: 123038853, 123044233, 123052113, 123085857, 123097519, 123103733, 123111953, 123114044, 123121515, 123180606, 123187970.
* GTP => 3',5'-Cyclic GMP. GTP <=> 3',5'-Cyclic GMP + Diphosphate (R00434, EC 4.6.1.2). Catalysed by phytosulfokine receptor 1: 123047334, 123055138, 123127705, 123137542, 123144886, 123190989; leucine-rich repeat receptor-like protein kinase PEPR: 123051418, 123103753, 123124805, 123147327, 123149042, 123158016, 123160177, 123165553, 123169146, 123191467.
* P1,P3-Bis(5'-adenosyl) triphosphate => ADP. P1,P3-Bis(5'-adenosyl) triphosphate + H2O <=> ADP + AMP (R00187, EC 3.6.1.29). Catalysed by bis(5'-adenosyl)-triphosphatase: 123086431, 123091561, 123096516, 123115968, 123120387.
* ITP => IDP. ITP + H2O <=> IDP + Orthophosphate (R00719, EC 3.6.1.5). Catalysed by apyrase: 123132149, 123136181, 123143692, 123159880; apyrase: 123039956, 123039970, 123043656, 123048210, 123051528, 123076049, 123085755, 123089740, 123089741, 123092247, 123093873, 123097584, 123099094, 123099191, 123106054, 123106157, 123152142, 123161121, 123161973, 123162531, 123166681, 123184231, 123187448.
* IDP <=> ITP. ATP + IDP <=> ADP + ITP (R00722, EC 2.7.4.6). Catalysed by nucleoside-diphosphate kinase: 123052269, 123071123, 123086637, 123091343, 123096316, 123102612, 123115840, 123119794, 123128248, 123150058, 123181661.
* ITP => IMP. ITP + H2O <=> IMP + Diphosphate (R00720, EC 3.6.1.66). Catalysed by XTP/dITP diphosphohydrolase: 123044734, 123119641, 123180960.
* IDP => IMP. IDP + H2O <=> IMP + Orthophosphate (R00961, EC 3.6.1.5). Catalysed by apyrase: 123132149, 123136181, 123143692, 123159880; apyrase: 123039956, 123039970, 123043656, 123048210, 123051528, 123076049, 123085755, 123089740, 123089741, 123092247, 123093873, 123097584, 123099094, 123099191, 123106054, 123106157, 123152142, 123161121, 123161973, 123162531, 123166681, 123184231, 123187448.
* ADP-ribose => D-Ribose 5-phosphate. ADP-ribose + H2O <=> AMP + D-Ribose 5-phosphate (R01054, EC 3.6.1.13, 3.6.1.53). Catalysed by manganese-dependent ADP-ribose/CDP-alcohol diphosphatase: 123104872, 123104873, 123113158, 123113159, 123122678, 123122679, 123152762, 123161595, 123169332; ADP-ribose/FAD diphosphatase: 123104747, 123113034, 123122545; ADP-ribose/NAD+ diphosphatase: 123148326, 123157845, 123166060.
* ADP-ribose => alpha-D-Ribose 1-phosphate. ADP-ribose + H2O <=> alpha-D-Ribose 1-phosphate + AMP (R01885, EC 3.6.1.21). Catalysed by ADP-sugar diphosphatase: 123088218, 123112486, 123150239, 123156455, 123170483.
* alpha-D-Ribose 1-phosphate <=> D-Ribose 5-phosphate (R01057, EC 5.4.2.2). Catalysed by phosphoglucomutase: 123087100, 123095877, 543348.
* XTP => Xanthosine 5'-phosphate. XTP + H2O <=> Xanthosine 5'-phosphate + Diphosphate (R02720, EC 3.6.1.66). Catalysed by XTP/dITP diphosphohydrolase: 123044734, 123119641, 123180960.
* dIDP <=> dITP. ATP + dIDP <=> ADP + dITP (R03530, EC 2.7.4.6). Catalysed by nucleoside-diphosphate kinase: 123052269, 123071123, 123086637, 123091343, 123096316, 123102612, 123115840, 123119794, 123128248, 123150058, 123181661.
* dITP => 2'-Deoxyinosine 5'-phosphate. dITP + H2O <=> 2'-Deoxyinosine 5'-phosphate + Diphosphate (R03531, EC 3.6.1.66). Catalysed by XTP/dITP diphosphohydrolase: 123044734, 123119641, 123180960.
* 3'-AMP => Adenosine. 3'-AMP + H2O <=> Adenosine + Orthophosphate (R01562, EC 3.1.3.6). Catalysed by 5'/3'-nucleotidase: 123061748, 123070383, 123078843, 123136402, 123143912.
* Guanosine 3'-phosphate => Guanosine. Guanosine 3'-phosphate + H2O <=> Guanosine + Orthophosphate (R02148, EC 3.1.3.6). Catalysed by 5'/3'-nucleotidase: 123061748, 123070383, 123078843, 123136402, 123143912.
* Sulfate => Adenylyl sulfate. ATP + Sulfate <=> Diphosphate + Adenylyl sulfate (R00529, EC 2.7.7.4). Catalysed by 3'-phosphoadenosine 5'-phosphosulfate synthase: 123043218, 123051085, 123104987, 123113276, 123122789, 123187027.
* Adenylyl sulfate => 3'-Phosphoadenylyl sulfate. ATP + Adenylyl sulfate <=> ADP + 3'-Phosphoadenylyl sulfate (R00509, EC 2.7.1.25). Catalysed by adenylylsulfate kinase: 123044466, 123052326, 123057800, 123064769, 123067314, 123073928, 123084986, 123093083, 123098361, 123188081; 3'-phosphoadenosine 5'-phosphosulfate synthase: 123043218, 123051085, 123104987, 123113276, 123122789, 123187027.

[Compounds on the reference map, across all species]
ATP; ADP; CO2; Ammonia; AMP; GDP; Glycine; DNA; GTP; RNA; Glyoxylate; 3'-Phosphoadenylyl sulfate; Adenosine 3',5'-bisphosphate; Sulfate; L-Glutamine; ITP; Urea; IDP; D-Ribose 5-phosphate; 5-Phospho-alpha-D-ribose 1-diphosphate; IMP; dATP; GMP; Adenine; Carbamoyl phosphate; dADP; Oxalate; Adenosine; Adenylyl sulfate; Guanine; Hypoxanthine; dGTP; HCO3-; Inosine; ADP-ribose; Deoxyguanosine; dAMP; dGDP; dGMP; Urate; Xanthine; Guanosine; Allantoate; Deoxyadenosine; 3',5'-Cyclic AMP; (S)-Ureidoglycolate; alpha-D-Ribose 1-phosphate; Xanthosine 5'-phosphate; XTP; Oxalureate; 3',5'-Cyclic GMP; Guanosine 3',5'-bis(diphosphate); P1,P4-Bis(5'-adenosyl)tetraphosphate; P1,P4-Bis(5'-guanosyl) tetraphosphate; dIDP; dITP; 3'-AMP; Oxamate; Xanthosine; (S)-Ureidoglycine; (R)(-)-Allantoin; (S)-Allantoin; 2',3'-Cyclic AMP; N-Formiminoglycine; 5-Phosphoribosylamine; Aminoimidazole ribotide; Adenosine tetraphosphate; Inosine 5'-tetraphosphate; N6-(1,2-Dicarboxyethyl)-AMP; 5'-Phosphoribosylglycinamide; 5-Amino-4-imidazolecarboxyamide; 5'-Phosphoribosyl-N-formylglycinamide; P1,P4-Bis(5'-xanthosyl) tetraphosphate; Guanosine 3'-diphosphate 5'-triphosphate; 2-(Formamido)-N1-(5'-phosphoribosyl)acetamidine; 1-(5'-Phosphoribosyl)-5-amino-4-imidazolecarboxamide; 1-(5'-Phosphoribosyl)-5-formamido-4-imidazolecarboxamide; 1-(5-Phospho-D-ribosyl)-5-amino-4-imidazolecarboxylate; 1-(5'-Phosphoribosyl)-5-amino-4-(N-succinocarboxamide)-imidazole; 5-Aminoimidazole; Deoxyinosine; Urate-3-ribonucleoside; 5-Ureido-4-imidazole carboxylate; 5-Amino-4-imidazole carboxylate; Acetyl adenylate; Guanosine 3'-phosphate; 2',3'-Cyclic GMP; Imidazolone; 2'-Deoxyinosine 5'-phosphate; P1,P3-Bis(5'-adenosyl) triphosphate; 5'-Benzoylphosphoadenosine; 5'-Butyrylphosphoinosine; 5-Hydroxyisourate; 5-Hydroxy-2-oxo-4-ureido-2,5-dihydro-1H-imidazole-5-carboxylate; 5-Carboxyamino-1-(5-phospho-D-ribosyl)imidazole; N6-Succino-2-amino-2'-deoxyadenylate; dZMP; dZDP; dZTP; 8-Hydroxyadenine; 2,8-Dihydroxyadenine

This pathway is Purine metabolism - Triticum aestivum (bread wheat).
KEGG pathway taes00230
Class: Metabolism > Nucleotide metabolism

[Modules complete in this genome]
* De novo purine biosynthesis, PRPP + glutamine => IMP (M00048)
* Adenine ribonucleotide biosynthesis, IMP => ADP,ATP (M00049)
* Guanine ribonucleotide biosynthesis, IMP => GDP,GTP (M00050)
* Deoxyribonucleotide biosynthesis, ADP/GDP/CDP/UDP => dATP/dGTP/dCTP/dUTP (M00053)
* PRPP biosynthesis, ribose-5P => PRPP (M00005)

[Related pathways]
* Pentose phosphate pathway; Arginine biosynthesis; Alanine, aspartate and glutamate metabolism; Glycine, serine and threonine metabolism; Histidine metabolism; Glyoxylate and dicarboxylate metabolism; Thiamine metabolism; Riboflavin metabolism; Folate biosynthesis
